Organism: Rattus norvegicus (translated from human by orthology)
Evidence: text mining, prediction, high-throughput screens or automatic expansion of pathway diagrams; not curated as such by hand

Text-mined or predicted regulation:
Tp53 (Cellular tumor antigen p53) regulates transcription of [this gene product] [ARACNe-GTEx, PAZAR, DoRothEA confidence D; PMID 21394211]
Transcription factors without a cited paper, each regulates transcription of [this gene product]: A0A8I5ZMQ8, A6IHU9, Egr1, Esr1, Ets1, Fos, Foxa1, Hnf4a, Mitf, Spi1, Tfap2c, Zfp263 [PAZAR, DoRothEA confidence D]; E2f4, Runx1 [ARACNe-GTEx, PAZAR, DoRothEA confidence D]; Gata2 [JASPAR, PAZAR, DoRothEA confidence C]

Target: Uck2
Identifier: A0A8I6ANJ5